A KEGG organism pathway
Organism: Indicator indicator (greater honeyguide) (Eukaryotes > Animals > Birds > other Telluraves)
Derived from the reference map by orthology, which does not show that the pathway is active here.
Only part of this genome's gene assignments is listed here.

Genes
  MAN2C1 (128972408): alpha-mannosidase [K01191; EC 3.2.1.24]
  MANBA (128968525): beta-mannosidase [K01192; EC 3.2.1.25]
  FUCA1 (128977645): alpha-L-fucosidase [K01206; EC 3.2.1.51]
  FUCA2 (128979569): alpha-L-fucosidase [K01206; EC 3.2.1.51]
  GLB1 (128970094): beta-galactosidase [K12309; EC 3.2.1.23]
  NEU4 (128970504): sialidase-2/3/4 [K12357; EC 3.2.1.18]
  NEU2 (128970866): sialidase-2/3/4 [K12357; EC 3.2.1.18]
  128974323: hexosaminidase [K14459; EC 3.2.1.52]
  HEXD (128976537): hexosaminidase [K14459; EC 3.2.1.52]
  GBA2 (128979628): non-lysosomal glucosylceramidase [K17108; EC 3.2.1.45]

The pathway described above: Other glycan degradation - Indicator indicator (greater honeyguide)
KEGG pathway iin00511
Class: Metabolism > Glycan biosynthesis and metabolism
